MapMan bin: Cellular respiration > pyruvate oxidation > mitochondrial pyruvate dehydrogenase complex
Species: Solanum tuberosum
Database: MapMan bin assignment (Mercator4 v7, UniTato)
Identifier: 2.2.1
Parent bin: Cellular respiration > pyruvate oxidation
Child terms with annotated genes: 2 > 2 > 1 > 3 (2); Cellular respiration > pyruvate oxidation > mitochondrial pyruvate dehydrogenase complex > component E1 heterodimer (5); 2 > 2 > 1 > 2 (2); 2 > 2 > 1 > 4 (2)

2 > 2 > 1 > 3 (2):
- Soltu.DM.05G023290
- Soltu.DM.12G001860

Cellular respiration > pyruvate oxidation > mitochondrial pyruvate dehydrogenase complex > component E1 heterodimer (5):
Soltu.DM.04G000100, Soltu.DM.05G006940, Soltu.DM.05G012480, Soltu.DM.06G027910, Soltu.DM.03G019940

2 > 2 > 1 > 2 (2):
- Soltu.DM.07G002110
- Soltu.DM.11G005060

2 > 2 > 1 > 4 (2):
Soltu.DM.01G017690 Soltu.DM.12G002000
